# misc > misc2;hormone metabolism > auxin > signal transduction;secondary metabolism > isoprenoids > carotenoids > carotenoid epsilon ring hydroxylase

Organism: Chlamydomonas reinhardtii
Source: MapMan bin assignment (MapMan 3, JGI v5.5)

Genes assigned to this bin (1):
- CHLRE_07g354450v5 (uncharacterized protein)

Parent bin: misc > misc2;hormone metabolism > auxin > signal transduction;secondary metabolism > isoprenoids > carotenoids
